A KEGG organism pathway
Organism: Geosporobacter ferrireducens (Prokaryotes > Bacteria > Clostridia > Geosporobacter)
The steps and any description are KEGG's general ones. This genome's genes are matched to them by orthology.

## Reaction sequence 1 (genes listed for only part of it)
(1) L-Aspartate => 4-Phospho-L-aspartate. ATP + L-Aspartate <=> ADP + 4-Phospho-L-aspartate (R00480, EC 2.7.2.4). Catalysed by aspartate kinase: Gferi_00665, Gferi_14790, Gferi_16660, Gferi_25665.
(2) 4-Phospho-L-aspartate => L-Aspartate 4-semialdehyde. L-Aspartate 4-semialdehyde + Orthophosphate + NADP+ <=> 4-Phospho-L-aspartate + NADPH + H+ (R02291, EC 1.2.1.11). Catalysed by aspartate-semialdehyde dehydrogenase: Gferi_04230, Gferi_25670.
(3) L-Aspartate 4-semialdehyde <=> L-Homoserine. L-Homoserine + NAD+ <=> L-Aspartate 4-semialdehyde + NADH + H+ (R01773, EC 1.1.1.3). Catalysed by homoserine dehydrogenase: Gferi_02615, Gferi_22895. Alternatively: L-Homoserine + NADP+ <=> L-Aspartate 4-semialdehyde + NADPH + H+ (R01775, EC 1.1.1.3). Catalysed by homoserine dehydrogenase: Gferi_02615, Gferi_22895.
(4) L-Homoserine <=> O-Succinyl-L-homoserine. Succinyl-CoA + L-Homoserine <=> CoA + O-Succinyl-L-homoserine (R01777, EC 2.3.1.46). Catalysed by homoserine O-succinyltransferase/O-acetyltransferase: Gferi_16425.
(5) O-Succinyl-L-homoserine => L-Cystathionine. O-Succinyl-L-homoserine + L-Cysteine <=> L-Cystathionine + Succinate (R03260, EC 2.5.1.48). Catalysed by cystathionine gamma-synthase: Gferi_24990.
(6) From the product of step 3: L-Homoserine => O-Phospho-L-homoserine. ATP + L-Homoserine <=> ADP + O-Phospho-L-homoserine (R01771, EC 2.7.1.39). Catalysed by homoserine kinase: Gferi_17130.
(7) O-Phospho-L-homoserine => L-Cystathionine. Reaction R13363. No gene is listed for this step.
(8) L-Cystathionine => L-Homocysteine. L-Cystathionine + H2O <=> L-Homocysteine + Ammonia + Pyruvate (R01286, EC 4.4.1.13). Catalysed by cysteine-S-conjugate beta-lyase: Gferi_12455, Gferi_12755, Gferi_16070.
(9) L-Homocysteine => L-Methionine. 5-Methyltetrahydrofolate + L-Homocysteine <=> Tetrahydrofolate + L-Methionine (R00946, EC 2.1.1.13). Catalysed by 5-methyltetrahydrofolate--homocysteine methyltransferase: Gferi_08920.

## Reaction sequence 2
(1) L-Serine <=> O-Acetyl-L-serine. L-Serine + Acetyl-CoA <=> O-Acetyl-L-serine + CoA (R00586, EC 2.3.1.30). Catalysed by serine O-acetyltransferase: Gferi_17255.
(2) O-Acetyl-L-serine + Hydrogen sulfide => L-Cysteine. O-Acetyl-L-serine + Hydrogen sulfide <=> L-Cysteine + Acetate (R00897, EC 2.5.1.47). Catalysed by cysteine synthase: Gferi_02700.

## Reaction sequence 3 (genes listed for only part of it)
(1) L-Methionine => S-Adenosyl-L-methionine. Orthophosphate + Diphosphate + S-Adenosyl-L-methionine <=> ATP + L-Methionine + H2O (R00177, EC 2.5.1.6). Catalysed by S-adenosylmethionine synthetase: Gferi_10840, Gferi_23535.
(2) S-Adenosyl-L-methionine => S-Adenosylmethioninamine. S-Adenosyl-L-methionine + H+ <=> S-Adenosylmethioninamine + CO2 (R00178, EC 4.1.1.50). Catalysed by S-adenosylmethionine decarboxylase: Gferi_12345.
(3) S-Adenosylmethioninamine => 5'-Methylthioadenosine. S-Adenosylmethioninamine + Putrescine <=> 5'-Methylthioadenosine + Spermidine (R01920, EC 2.5.1.16). Catalysed by spermidine synthase: Gferi_00145.
(4) 5'-Methylthioadenosine => 5-Methylthio-D-ribose. 5'-Methylthioadenosine + H2O <=> Adenine + 5-Methylthio-D-ribose (R01401, EC 3.2.2.9). Catalysed by adenosylhomocysteine nucleosidase: Gferi_01790.
(5) 5-Methylthio-D-ribose => S-Methyl-5-thio-D-ribose 1-phosphate. ATP + 5-Methylthio-D-ribose <=> ADP + S-Methyl-5-thio-D-ribose 1-phosphate (R04143, EC 2.7.1.100). Catalysed by 5-methylthioribose kinase: Gferi_15080, Gferi_25220.
- Alternative to steps 4-5: 5'-Methylthioadenosine => S-Methyl-5-thio-D-ribose 1-phosphate. 5'-Methylthioadenosine + Orthophosphate <=> Adenine + S-Methyl-5-thio-D-ribose 1-phosphate (R01402, EC 2.4.2.28). Catalysed by purine-nucleoside/S-methyl-5'-thioadenosine phosphorylase / adenosine deaminase: Gferi_01890.
(6) S-Methyl-5-thio-D-ribose 1-phosphate <=> S-Methyl-5-thio-D-ribulose 1-phosphate (R04420, EC 5.3.1.23). Catalysed by methylthioribose-1-phosphate isomerase: Gferi_25215.
(7) S-Methyl-5-thio-D-ribulose 1-phosphate => 2,3-Diketo-5-methylthiopentyl-1-phosphate. Reaction R07392. No gene is listed for this step.
(8) 2,3-Diketo-5-methylthiopentyl-1-phosphate => 2-Hydroxy-3-keto-5-methylthiopentenyl-1-phosphate. Reaction R07393. No gene is listed for this step.
(9) 2-Hydroxy-3-keto-5-methylthiopentenyl-1-phosphate => 1,2-Dihydroxy-5-(methylthio)pent-1-en-3-one. Reaction R07394. No gene is listed for this step.
(10) 1,2-Dihydroxy-5-(methylthio)pent-1-en-3-one => 4-Methylthio-2-oxobutanoic acid. Reaction R07364. No gene is listed for this step.
(11) 4-Methylthio-2-oxobutanoic acid => L-Methionine. 4-Methylthio-2-oxobutanoic acid + L-Glutamate <=> L-Methionine + 2-Oxoglutarate (R07396, EC 2.6.1.57). Catalysed by aromatic-amino-acid transaminase: Gferi_16555.

## Reaction sequence 4 (genes listed for only part of it)
(1) L-Methionine => S-Adenosyl-L-methionine. Reaction R00177 (Gferi_10840, Gferi_23535), as in step 1 of reaction sequence 3.
(2) S-Adenosyl-L-methionine => S-Adenosyl-L-homocysteine. Reaction R10404. No gene is listed for this step.
(3) S-Adenosyl-L-homocysteine => S-Ribosyl-L-homocysteine. S-Adenosyl-L-homocysteine + H2O <=> S-Ribosyl-L-homocysteine + Adenine (R00194, EC 3.2.2.9). Catalysed by adenosylhomocysteine nucleosidase: Gferi_01790.
(4) S-Ribosyl-L-homocysteine => L-Homocysteine. S-Ribosyl-L-homocysteine <=> (S)-4,5-Dihydroxypentane-2,3-dione + L-Homocysteine (R01291, EC 4.4.1.21). Catalysed by S-ribosylhomocysteine lyase: Gferi_16410.
(5) L-Homocysteine => L-Cystathionine. Reaction R10305. No gene is listed for this step.
(6) L-Cystathionine <=> L-Cysteine. Reaction R01001. No gene is listed for this step.

## Further reactions
- S-Adenosyl-L-methionine => S-Adenosyl-L-homocysteine. S-Adenosyl-L-methionine + DNA cytosine <=> S-Adenosyl-L-homocysteine + 5-Methylcytosine in DNA (R04858, EC 2.1.1.37). Catalysed by DNA (cytosine-5)-methyltransferase 1: Gferi_21615, Gferi_23545.
- L-Methionine => Methanethiol. L-Methionine + H2O <=> Methanethiol + Ammonia + 2-Oxobutanoate (R00654, EC 4.4.1.11). Catalysed by methionine-gamma-lyase: Gferi_24685.
- Methanethiol => L-Methionine. O-Acetyl-L-homoserine + Methanethiol <=> L-Methionine + Acetate (R00651, EC 2.5.1.49). Catalysed by O-acetylhomoserine (thiol)-lyase: Gferi_03625, Gferi_06120, Gferi_16430.
- 5'-Methylthioadenosine => 5'-S-Methyl-5'-thioinosine. 5'-Methylthioadenosine + H2O <=> 5'-S-Methyl-5'-thioinosine + Ammonia (R09660, EC 3.5.4.31). Catalysed by 5-methylthioadenosine/S-adenosylhomocysteine deaminase: Gferi_14950.
- S-Inosyl-L-homocysteine => S-Adenosyl-L-homocysteine. S-Adenosyl-L-homocysteine + H2O <=> S-Inosyl-L-homocysteine + Ammonia (R00193, EC 3.5.4.28). Catalysed by 5-methylthioadenosine/S-adenosylhomocysteine deaminase: Gferi_14950.
- L-Homoserine => O-Acetyl-L-homoserine. Acetyl-CoA + L-Homoserine <=> CoA + O-Acetyl-L-homoserine (R01776, EC 2.3.1.31). Catalysed by homoserine O-succinyltransferase/O-acetyltransferase: Gferi_16425.
- O-Acetyl-L-homoserine => L-Homocysteine. O-Acetyl-L-homoserine + Hydrogen sulfide <=> L-Homocysteine + Acetate (R01287, EC 2.5.1.49). Catalysed by O-acetylhomoserine (thiol)-lyase: Gferi_03625, Gferi_06120, Gferi_16430.
- O-Acetyl-L-homoserine => L-Homocysteine. O-Acetyl-L-homoserine + Thiosulfate + Thioredoxin + H+ <=> L-Homocysteine + Sulfite + Thioredoxin disulfide + Acetate (R02026). Catalysed by cystathionine gamma-synthase: Gferi_24990; O-acetylhomoserine (thiol)-lyase: Gferi_03625, Gferi_06120, Gferi_16430.
- O-Acetyl-L-homoserine => L-Cystathionine. O-Acetyl-L-homoserine + L-Cysteine <=> L-Cystathionine + Acetate (R03217, EC 2.5.1.48). Catalysed by cystathionine gamma-synthase: Gferi_24990.
- O-Succinyl-L-homoserine => 2-Oxobutanoate. O-Succinyl-L-homoserine + H2O <=> 2-Oxobutanoate + Succinate + Ammonia (R00999, EC 2.5.1.48). Catalysed by cystathionine gamma-synthase: Gferi_24990.
- 2-Oxobutanoate <=> (S)-2-Aminobutanoate. (S)-2-Aminobutanoate + 2-Oxoglutarate <=> 2-Oxobutanoate + L-Glutamate (R10991, EC 2.6.1.42). Catalysed by branched-chain amino acid aminotransferase: Gferi_07335, Gferi_20615, Gferi_25405.
- O-Succinyl-L-homoserine => L-Homocysteine. O-Succinyl-L-homoserine + Hydrogen sulfide <=> L-Homocysteine + Succinate (R01288, EC 2.5.1.48). Catalysed by cystathionine gamma-synthase: Gferi_24990.
- L-Cysteine <=> Pyruvate. L-Cysteine + H2O <=> Hydrogen sulfide + Pyruvate + Ammonia (R00782, EC 4.4.1.13). Catalysed by cysteine-S-conjugate beta-lyase: Gferi_12455, Gferi_12755, Gferi_16070.
- 3-Sulfino-L-alanine => 3-Sulfinylpyruvate. 3-Sulfino-L-alanine + 2-Oxoglutarate <=> 3-Sulfinylpyruvate + L-Glutamate (R02619, EC 2.6.1.1). Catalysed by aspartate aminotransferase: Gferi_00605, Gferi_14120, Gferi_18525, Gferi_27285.
- Mercaptopyruvate => Pyruvate. Mercaptopyruvate + Thioredoxin <=> Hydrogen sulfide + Pyruvate + Thioredoxin disulfide (R03105, EC 2.8.1.2). Catalysed by thiosulfate/3-mercaptopyruvate sulfurtransferase: Gferi_07400.
- L-Cysteine <=> Mercaptopyruvate. L-Cysteine + 2-Oxoglutarate <=> Mercaptopyruvate + Glutamate (R00896, EC 2.6.1.1). Catalysed by aspartate aminotransferase: Gferi_00605, Gferi_14120, Gferi_18525, Gferi_27285.
- L-Cysteate <=> 3-Sulfopyruvate. L-Cysteate + 2-Oxoglutarate <=> 3-Sulfopyruvate + L-Glutamate (R02433, EC 2.6.1.1). Catalysed by aspartate aminotransferase: Gferi_00605, Gferi_14120, Gferi_18525, Gferi_27285.
- L-Cysteine <=> D-Cysteine (R00903, EC 5.1.1.10). Catalysed by amino-acid racemase: Gferi_17000.
- L-Cystine => Thiocysteine. L-Cystine + H2O <=> Pyruvate + Ammonia + Thiocysteine (R02408, EC 4.4.1.13). Catalysed by cysteine-S-conjugate beta-lyase: Gferi_12455, Gferi_12755, Gferi_16070.
- L-Serine => Dehydroalanine. L-Serine <=> Dehydroalanine + H2O (R00590, EC 4.3.1.17). Catalysed by L-serine dehydratase: Gferi_03370, Gferi_26415, Gferi_26420.
- 3-Phosphonooxypyruvate <=> 3-Phospho-D-glycerate. 3-Phospho-D-glycerate + NAD+ <=> 3-Phosphonooxypyruvate + NADH + H+ (R01513, EC 1.1.1.95). Catalysed by D-3-phosphoglycerate dehydrogenase / 2-oxoglutarate reductase: Gferi_08320, Gferi_12790, Gferi_22585.
- O-Phospho-L-serine => L-Cysteine. O-Phospho-L-serine + Hydrogen sulfide <=> L-Cysteine + Orthophosphate (R07274, EC 2.5.1.47). Catalysed by cysteine synthase: Gferi_02700.
- L-Methionine S-oxide => L-Methionine. L-Methionine + Thioredoxin disulfide + H2O <=> L-Methionine S-oxide + Thioredoxin (R02025, EC 1.8.4.14). Catalysed by L-methionine (R)-S-oxide reductase: Gferi_15550.

## Compounds on the reference map, across all species
S-Adenosyl-L-methionine; S-Adenosyl-L-homocysteine; Pyruvate; L-Alanine; L-Aspartate; Glutathione; Sulfate; L-Serine; L-Methionine; Sulfite; L-Cysteine; 2-Oxobutanoate; L-Homocysteine; 5'-Methylthioadenosine; 3-Phospho-D-glycerate; L-Homoserine; Hydrogen sulfide; Methanethiol; L-Aspartate 4-semialdehyde; L-Cystine; L-Cysteate; 3-Sulfino-L-alanine; D-Cysteine; Mercaptopyruvate; O-Acetyl-L-serine; O-Phospho-L-serine; O-Acetyl-L-homoserine; O-Succinyl-L-homoserine; S-Adenosylmethioninamine; 4-Methylthio-2-oxobutanoic acid; 1-Aminocyclopropane-1-carboxylate; L-Homocystine; Thiocysteine; Dehydroalanine; L-Cystathionine; (S)-2-Aminobutanoate; L-Methionine S-oxide; 4-Phospho-L-aspartate; 5-Methylthio-D-ribose; N-Formylmethionine; 3-Phosphonooxypyruvate; S-Inosyl-L-homocysteine; S-Ribosyl-L-homocysteine; S-Methyl-5-thio-D-ribose 1-phosphate; S-Methyl-5-thio-D-ribulose 1-phosphate; Nicotianamine; Aminoacyl-L-methionine; S-Glutathionyl-L-cysteine; 3-Sulfinylpyruvate; 3-Sulfopyruvate; 3-Mercaptolactate; S-Sulfo-L-cysteine; Ethylene; 3-(Methylthio)propanoate; Sulfur dioxide; 1-Deoxy-D-xylulose 5-phosphate; HSO3-; (S)-3-Sulfolactate; (2R)-3-Sulfolactate; 1,2-Dihydroxy-5-(methylthio)pent-1-en-3-one; 2,3-Diketo-5-methylthiopentyl-1-phosphate; 2-Hydroxy-3-keto-5-methylthiopentenyl-1-phosphate; N-Acyl-L-homoserine lactone; 5'-S-Methyl-5'-thioinosine; gamma-L-Glutamyl-L-2-aminobutyrate; Ophthalmate; S-Methyl-1-thio-D-xylulose 5-phosphate

Name of this pathway: Cysteine and methionine metabolism - Geosporobacter ferrireducens
KEGG pathway gfe00270
Class: Metabolism > Amino acid metabolism

Cysteine and methionine are sulfur-containing amino acids. Cysteine is synthesized from serine through different pathways in different organism groups. In bacteria and plants, cysteine is converted from serine (via acetylserine) by transfer of hydrogen sulfide. In animals, methionine-derived homocysteine is used as sulfur source and its condensation product with serine (cystathionine) is converted to cysteine. Cysteine is metabolized to pyruvate in multiple routes. Methionine is an essential amino acid, which animals cannot synthesize. In bacteria and plants, methionine is synthesized from aspartate. S-Adenosylmethionine (SAM), synthesized from methionine and ATP, is a methyl group donor in many important transfer reactions including DNA methylation for regulation of gene expression. SAM may also be used to regenerate methionine in the methionine salvage pathway.

## Modules complete in this genome
- Cysteine biosynthesis, serine => cysteine (M00021)
- Methionine biosynthesis, aspartate => homoserine => methionine (M00017)

## Related pathways
- Glycolysis / Gluconeogenesis; Alanine, aspartate and glutamate metabolism; Glycine, serine and threonine metabolism; Valine, leucine and isoleucine biosynthesis; Taurine and hypotaurine metabolism; Glutathione metabolism; Pyruvate metabolism; Propanoate metabolism; Pantothenate and CoA biosynthesis; Terpenoid backbone biosynthesis; Sulfur metabolism
